Organism: Panicum hallii
Source: MapMan bin assignment (PLAZA 5.0)

Genes assigned to this bin (2):
- Pahal.3G410400
- Pahal.2G092700

MapMan bin: RNA processing > organelle machinery > ribonuclease activities > endoribonuclease (CSP41)
Identifier: 16.11.1.5
Parent bin: RNA processing > organelle machinery > ribonuclease activities
